Cellulose Metabolism in Streptomyces atroolivaceus NRRL ISP 5137
Subsystem of EMBL GEMs Streptomyces atroolivaceus NRRL ISP 5137, a genome-scale metabolic model of Streptomyces atroolivaceus NRRL ISP 5137. It holds 3 reactions and 1 gene.
The model file names no subsystems; reactions are grouped by the subsystem or pathway that their identifiers have in BiGG, VMH, KEGG or MetaCyc, so a group may be only a fragment of its pathway.

reaction | equation | compartment | EC | gene rule | PMID
Celluase | H2O + Cellulose (n=4 repeating units) => 2 Cellobiose | cytosol | - | - | -
Celluase | 2 H2O + Cellulose (n=6 repeating units) => 3 Cellobiose | cytosol | - | - | -
Endoglucanase (beta-1,4 glc) (extracellular) | 124 H2O + Celluose (n=500 repeating units, beta-1,4 glc) => 125 Cellulose (n=4 repeating units) | extracellular space | - | WP_033305401.1 | -